Pathway: Glycine, serine and threonine metabolism - Yersinia ruckeri YRB
KEGG pathway yru00260
Organism: Yersinia ruckeri YRB (Prokaryotes > Bacteria > Enterobacteria > Yersinia)
Genes are placed on KEGG's reference pathway by orthology. The organism may not use every step.
Class: Metabolism > Amino acid metabolism

Serine is derived from 3-phospho-D-glycerate, an intermediate of glycolysis, and glycine is derived from serine. Threonine is an essential amino acid, which animals cannot synthesize. In bacteria and plants, threonine is derived from aspartate.

Threonine biosynthesis, aspartate => homoserine => threonine (module M00018, complete in this genome)
1. L-Aspartate => 4-Phospho-L-aspartate. ATP + L-Aspartate <=> ADP + 4-Phospho-L-aspartate (R00480, EC 2.7.2.4). Catalysed by aspartate kinase: BD65_1597; bifunctional aspartokinase / homoserine dehydrogenase 1: BD65_2492; bifunctional aspartokinase / homoserine dehydrogenase 2: BD65_1834.
2. 4-Phospho-L-aspartate => L-Aspartate 4-semialdehyde. L-Aspartate 4-semialdehyde + Orthophosphate + NADP+ <=> 4-Phospho-L-aspartate + NADPH + H+ (R02291, EC 1.2.1.11). Catalysed by aspartate-semialdehyde dehydrogenase: asd (BD65_2115).
3. L-Aspartate 4-semialdehyde <=> L-Homoserine. L-Homoserine + NAD+ <=> L-Aspartate 4-semialdehyde + NADH + H+ (R01773, EC 1.1.1.3). Catalysed by bifunctional aspartokinase / homoserine dehydrogenase 1: BD65_2492; bifunctional aspartokinase / homoserine dehydrogenase 2: BD65_1834. Alternatively: L-Homoserine + NADP+ <=> L-Aspartate 4-semialdehyde + NADPH + H+ (R01775, EC 1.1.1.3). Catalysed by bifunctional aspartokinase / homoserine dehydrogenase 1: BD65_2492; bifunctional aspartokinase / homoserine dehydrogenase 2: BD65_1834.
4. L-Homoserine => O-Phospho-L-homoserine. ATP + L-Homoserine <=> ADP + O-Phospho-L-homoserine (R01771, EC 2.7.1.39). Catalysed by homoserine kinase: thrB (BD65_2493).
5. O-Phospho-L-homoserine => L-Threonine. O-Phospho-L-homoserine + H2O <=> L-Threonine + Orthophosphate (R01466, EC 4.2.3.1). Catalysed by threonine synthase: thrC (BD65_2494).

Serine biosynthesis, glycerate-3P => serine (module M00020, complete in this genome)
1. 3-Phospho-D-glycerate <=> 3-Phosphonooxypyruvate. 3-Phospho-D-glycerate + NAD+ <=> 3-Phosphonooxypyruvate + NADH + H+ (R01513, EC 1.1.1.95). Catalysed by D-3-phosphoglycerate dehydrogenase / 2-oxoglutarate reductase: serA (BD65_1284).
2. 3-Phosphonooxypyruvate <=> O-Phospho-L-serine. O-Phospho-L-serine + 2-Oxoglutarate <=> 3-Phosphonooxypyruvate + L-Glutamate (R04173, EC 2.6.1.52). Catalysed by phosphoserine aminotransferase: serC (BD65_3241).
3. O-Phospho-L-serine => L-Serine. O-Phospho-L-serine + H2O <=> L-Serine + Orthophosphate (R00582, EC 3.1.3.3). Catalysed by phosphoserine phosphatase: serB (BD65_2480).

Glycine cleavage system (module M00621, complete in this genome)
1. Glycine + Lipoylprotein <=> [Protein]-S8-aminomethyldihydrolipoyllysine + CO2 (R03425, EC 1.4.4.2). Catalysed by glycine cleavage system P protein (glycine dehydrogenase): gcvP (BD65_1275).
2. [Protein]-S8-aminomethyldihydrolipoyllysine + Tetrahydrofolate <=> Dihydrolipoylprotein + 5,10-Methylenetetrahydrofolate + Ammonia (R04125, EC 2.1.2.10). Catalysed by glycine cleavage system T protein (aminomethyltransferase): gcvT (BD65_1277).
3. Dihydrolipoylprotein => Lipoylprotein. Dihydrolipoylprotein + NAD+ <=> Lipoylprotein + NADH + H+ (R03815, EC 1.8.1.4). Catalysed by dihydrolipoyl dehydrogenase: BD65_1813, lpdA (BD65_2582).
4. From the substrate of step 2: Glycine + Tetrahydrofolate => Ammonia + 5,10-Methylenetetrahydrofolate. Glycine + Tetrahydrofolate + NAD+ <=> 5,10-Methylenetetrahydrofolate + Ammonia + CO2 + NADH + H+ (R01221, EC 1.4.1.27). Catalysed by glycine cleavage system P protein (glycine dehydrogenase): gcvP; dihydrolipoyl dehydrogenase: BD65_1813, lpdA; glycine cleavage system T protein (aminomethyltransferase): gcvT; glycine cleavage system H protein: gcvH (BD65_1276).

Cysteine biosynthesis, homocysteine + serine => cysteine (module M00338, complete in this genome)
1. L-Serine + L-Homocysteine => L-Cystathionine. L-Serine + L-Homocysteine <=> L-Cystathionine + H2O (R01290, EC 4.2.1.22). Catalysed by cystathionine beta-synthase: BD65_3185.
2. L-Cystathionine <=> L-Cysteine. L-Cystathionine + H2O <=> L-Cysteine + Ammonia + 2-Oxobutanoate (R01001, EC 4.4.1.1). Catalysed by cystathionine gamma-lyase: BD65_3184.

Further reactions
* Glycine <=> L-Serine. 5,10-Methylenetetrahydrofolate + Glycine + H2O <=> Tetrahydrofolate + L-Serine (R00945, EC 2.1.2.1). Catalysed by glycine hydroxymethyltransferase: BD65_1056.
* L-Serine => Pyruvate. L-Serine <=> Pyruvate + Ammonia (R00220, EC 4.3.1.17, 4.3.1.19). Catalysed by L-serine dehydratase: BD65_3187, BD65_559; threonine dehydratase: ilvA (BD65_1335), ilvA (BD65_1788).
* L-Threonine <=> Glycine. L-Threonine <=> Glycine + Acetaldehyde (R00751, EC 4.1.2.48). Catalysed by threonine aldolase: ltaE (BD65_3212).
* Glycine <=> L-2-Amino-3-oxobutanoic acid. Acetyl-CoA + Glycine <=> CoA + L-2-Amino-3-oxobutanoic acid (R00371, EC 2.3.1.29). Catalysed by glycine C-acetyltransferase: kbl (BD65_1912).
* Glycine <=> L-Allothreonine. L-Allothreonine <=> Glycine + Acetaldehyde (R06171, EC 4.1.2.48). Catalysed by threonine aldolase: ltaE.
* L-Allothreonine => L-2-Amino-3-oxobutanoic acid. L-Allothreonine + NADP+ <=> L-2-Amino-3-oxobutanoic acid + NADPH + H+ (R10851, EC 1.1.1.381). Catalysed by 3-hydroxy acid dehydrogenase / malonic semialdehyde reductase: BD65_339.
* L-Threonine => 2-Oxobutanoate. L-Threonine <=> 2-Oxobutanoate + Ammonia (R00996, EC 4.3.1.19). Catalysed by threonine dehydratase: ilvA.
* L-Threonine => L-2-Amino-3-oxobutanoic acid. L-Threonine + NAD+ <=> L-2-Amino-3-oxobutanoic acid + NADH + H+ (R01465, EC 1.1.1.103). Catalysed by threonine 3-dehydrogenase: tdh (BD65_1911).
* L-Serine => L-Cysteine. L-Serine + Hydrogen sulfide <=> L-Cysteine + H2O (R00891, EC 4.2.1.22). Catalysed by cystathionine beta-synthase: BD65_3185.
* L-Serine => Phosphatidylserine. CDP-diacylglycerol + L-Serine <=> CMP + Phosphatidylserine (R01800, EC 2.7.8.8). Catalysed by CDP-diacylglycerol---serine O-phosphatidyltransferase: pssA (BD65_1155).
* L-Serine => L-Tryptophan. L-Serine + Indoleglycerol phosphate <=> L-Tryptophan + D-Glyceraldehyde 3-phosphate + H2O (R02722, EC 4.2.1.20). Catalysed by tryptophan synthase alpha chain: trpA (BD65_281); tryptophan synthase beta chain: trpB (BD65_282).
* D-Glycerate <=> Hydroxypyruvate. D-Glycerate + NAD+ <=> Hydroxypyruvate + NADH + H+ (R01388, EC 1.1.1.81). Catalysed by glyoxylate/hydroxypyruvate reductase: BD65_159.
* D-Glycerate <=> Hydroxypyruvate. D-Glycerate + NADP+ <=> Hydroxypyruvate + NADPH + H+ (R01392, EC 1.1.1.79, 1.1.1.81). Catalysed by glyoxylate/hydroxypyruvate reductase: BD65_159.
* D-Glycerate => 2-Phospho-D-glycerate. D-Glycerate + ATP <=> 2-Phospho-D-glycerate + ADP (R08572, EC 2.7.1.165). Catalysed by glycerate 2-kinase: BD65_1715.
* 2-Phospho-D-glycerate <=> 3-Phospho-D-glycerate (R01518, EC 5.4.2.11, 5.4.2.12). Catalysed by 2,3-bisphosphoglycerate-dependent phosphoglycerate mutase: gpmA (BD65_3054); 2,3-bisphosphoglycerate-independent phosphoglycerate mutase: gpmI (BD65_1908); 2,3-bisphosphoglycerate-dependent phosphoglycerate mutase: BD65_2489.

Compounds on the reference map, across all species
CO2; Ammonia; Pyruvate; Glycine; Glyoxylate; L-Aspartate; L-Serine; L-Tryptophan; L-Cysteine; Tetrahydrofolate; 2-Oxobutanoate; Choline; 5,10-Methylenetetrahydrofolate; Hydroxypyruvate; L-Threonine; 3-Phospho-D-glycerate; Sarcosine; D-Glycerate; L-Homoserine; Creatine; 5-Aminolevulinate; L-Aspartate 4-semialdehyde; Methylglyoxal; Betaine aldehyde; Guanidinoacetate; 2-Phospho-D-glycerate; Betaine; D-Serine; 1,3-Diaminopropane; O-Phospho-L-serine; N,N-Dimethylglycine; O-Phospho-L-homoserine; [Protein]-S8-aminomethyldihydrolipoyllysine; Aminoacetone; Lipoylprotein; L-Cystathionine; Phosphatidylserine; Dihydrolipoylprotein; 4-Phospho-L-aspartate; (R)-1-Aminopropan-2-ol; 3-Phosphonooxypyruvate; L-2,4-Diaminobutanoate; L-2-Amino-3-oxobutanoic acid; L-Allothreonine; Ectoine; N(gamma)-Acetyldiaminobutyrate; 5-Hydroxyectoine; N(alpha)-Acetyl-L-2,4-diaminobutyrate

Modules complete in this genome
* Serine biosynthesis, glycerate-3P => serine (M00020)
* Cysteine biosynthesis, homocysteine + serine => cysteine (M00338)
* Threonine biosynthesis, aspartate => homoserine => threonine (M00018)
* Glycine cleavage system (M00621)

Related pathways
* Glycolysis / Gluconeogenesis; Citrate cycle (TCA cycle); Purine metabolism; Alanine, aspartate and glutamate metabolism; Cysteine and methionine metabolism; Valine, leucine and isoleucine biosynthesis; Lysine biosynthesis; Arginine and proline metabolism; Cyanoamino acid metabolism; D-Amino acid metabolism; Glycerophospholipid metabolism; Sphingolipid metabolism; Pyruvate metabolism; Glyoxylate and dicarboxylate metabolism; Propanoate metabolism; Methane metabolism; Porphyrin metabolism; Sulfur metabolism
